N-acetylneuraminate degradation in Tropicimonas isoalkanivorans

Class: Amino-sugar metabolism. Proteins placed by automatic annotation (unreviewed entries).

Sub-pathway: D-fructose 6-phosphate from N-acetylneuraminate
Step 3 of 5: N-acylglucosamine-6-phosphate 2-epimerase (EC 5.1.3.9). Genes: SAMN04488094_1371 (A0A1I1RQ04), SAMN04488094_1512 (A0A1I1RRW2)
  an N-acyl-D-glucosamine 6-phosphate = an N-acyl-D-mannosamine 6-phosphate [RHEA:23932]
Step 5 of 5: glucosamine-6-phosphate deaminase (EC 3.5.99.6). Genes: nagB (SAMN04488094_1434, A0A1I1RYE2)
  alpha-D-glucosamine 6-phosphate + H2O = beta-D-fructose 6-phosphate + NH4(+) [RHEA:12172]
